# Mannose type O-glycan biosynthesis - Actinoalloteichus hoggarensis
KEGG pathway ahg00515
Organism: Actinoalloteichus hoggarensis (Prokaryotes > Bacteria > Actinomycetota > Actinoalloteichus)
Derived from the reference map by orthology, which does not show that the pathway is active here.
Class: Metabolism > Glycan biosynthesis and metabolism

[Reactions]
  Dolichyl phosphate D-mannose + [Protein]-L-serine => (Man)1 (Ser/Thr)1. Dolichyl phosphate D-mannose + [Protein]-L-serine <=> Dolichyl phosphate + G13027 (R07620, EC 2.4.1.109). Catalysed by dolichyl-phosphate-mannose-protein mannosyltransferase: pmt (AHOG_03270).
